Organism: Pseudovibrio denitrificans. Proteins placed by automatic annotation (unreviewed entries).

Sub-pathway: glutaryl-CoA from L-lysine
Step 6 of 6: dihydrolipoyllysine-residue succinyltransferase (EC 2.3.1.61). Genes: SAMN05444141_103598 (A0A1I7B3G7)
  N(6)-[(R)-dihydrolipoyl]-L-lysyl-[protein] + succinyl-CoA = N(6)-[(R)-S(8)-succinyldihydrolipoyl]-L-lysyl-[protein] + CoA [RHEA:15213]

Pathway: L-lysine degradation via saccharopine pathway (amino-acid degradation) in Pseudovibrio denitrificans.
